L-phenylalanine biosynthesis in Spirosoma radiotolerans

Class: Amino-acid biosynthesis. Proteins placed by automatic annotation (unreviewed entries).

Sub-pathway: phenylpyruvate from prephenate
Step 1 of 1: prephenate dehydratase (EC 4.2.1.51); chorismate mutase (EC 5.4.99.5). Genes: SD10_08795 (A0A0E3V6F7)
  prephenate + H(+) = 3-phenylpyruvate + CO2 + H2O [RHEA:21648]
  chorismate = prephenate [RHEA:13897]
